MapMan bin: Lipid metabolism > fatty acid biosynthesis > citrate shuttle > ATP-dependent citrate lyase heterodimer
Species: Setaria viridis
Database: MapMan bin assignment (PLAZA 5.0)
Identifier: 5.1.1.2
Parent bin: Lipid metabolism > fatty acid biosynthesis > citrate shuttle
Child terms with annotated genes: Lipid metabolism > fatty acid biosynthesis > citrate shuttle > ATP-dependent citrate lyase heterodimer > alpha chain (2); Lipid metabolism > fatty acid biosynthesis > citrate shuttle > ATP-dependent citrate lyase heterodimer > beta chain (1)

Lipid metabolism > fatty acid biosynthesis > citrate shuttle > ATP-dependent citrate lyase heterodimer > alpha chain (2):
LOC117834193, LOC117848764

Lipid metabolism > fatty acid biosynthesis > citrate shuttle > ATP-dependent citrate lyase heterodimer > beta chain (1):
LOC117857819
